# Bacterial chemotaxis - Microbacterium jiangjiandongii
KEGG pathway mji02030
Organism: Microbacterium jiangjiandongii (Prokaryotes > Bacteria > Actinomycetota > Microbacterium)
Genes are placed on KEGG's reference pathway by orthology. The organism may not use every step.
Only part of this genome's gene assignments is listed here.
Class: Cellular Processes > Cell motility

[Genes]
fliG (QNO14_14895): flagellar motor switch protein FliG [K02410]
fliN (QNO14_14950): flagellar motor switch protein FliN [K02417]
